Arachidonic acid metabolism - Janthinobacterium sp. HH102
KEGG pathway jah00590
Organism: Janthinobacterium sp. HH102 (Prokaryotes > Bacteria > Betaproteobacteria > Janthinobacterium)
Genes are placed on KEGG's reference pathway by orthology. The organism may not use every step.
Class: Metabolism > Lipid metabolism

Reactions:
Phosphatidylcholine <=> Arachidonate. Phosphatidylcholine + H2O <=> 1-Acyl-sn-glycero-3-phosphocholine + Arachidonate (R01317, EC 3.1.1.4). Catalysed by phospholipase A1/A2: JAB4_032580.
Leukotriene A4 => Leukotriene B4. Leukotriene A4 + H2O <=> Leukotriene B4 (R03057, EC 3.3.2.6). Catalysed by leukotriene-A4 hydrolase: JAB4_006510.
